A KEGG organism pathway
Organism: Enhydra lutris kenyoni (northern sea otter) (Eukaryotes > Animals > Mammals > Carnivora)
Projected from a reference pathway through KEGG orthologs, so not all of it need apply to this organism.

## Interactions and regulation (reference wiring, genes placed by orthology)
* 111152669 [GNRH]/111141890 [GNRH] activates 111162044 [GNRHR]/111149281 [GNRHR].
* 111162044 [GNRHR]/111149281 [GNRHR] activates 111141614 [GNAS]/111141312 [GNAS] and 111153498 [GNAQ]/111161857 [GNA11].
* 111141614 [GNAS]/111141312 [GNAS] activates ADCY3 group (ADCY3, 111157054 [ADCY1], 111153427 [ADCY2], 111162403 [ADCY4], 111155044 [ADCY5], 111157825 [ADCY6], 111157326 [ADCY7], 111146667 [ADCY8], 111156133 [ADCY9]).
* ADCY3 group is linked to 111162516 [PKA]/111143399 [PKA] via 3',5'-Cyclic AMP.
* 111162516 [PKA]/111143399 [PKA] activates 111157635 [ATF4] by phosphorylation.
* 111153498 [GNAQ]/111161857 [GNA11] activates 111141432 [PLCB] group (111141432 [PLCB], 111162302 [PLCB], 111141620 [PLCB], 111150005 [PLCB]).
* 111141432 [PLCB] group is linked to ITPR1/ITPR2/ITPR3 via D-myo-Inositol 1,4,5-trisphosphate.
* 111141432 [PLCB] group is linked to 111158087 [PRKCA]/111162208 [PRKCB]/111144045 [PRKCD] via Diacylglycerol.
* ITPR1/ITPR2/ITPR3 is linked to 111158594 [CALM] group (111158594 [CALM], 111158606 [CALM], 111154855 [CALM], 111160633 [CALM], 111155835 [CALM], 111148494 [CALM], 111153268 [CALM]) via Calcium cation.
* 111158594 [CALM] group activates 111140840 [CAMK2] group (111140840 [CAMK2], 111145432 [CAMK2], 111153485 [CAMK2], 111156985 [CAMK2]).
* 111158087 [PRKCA]/111162208 [PRKCB]/111144045 [PRKCD] acts indirectly on 111156879 [MAP3K1] group (111156879 [MAP3K1], 111160868 [MAP3K2], 111158066 [MAP3K3], 111158665 [MAP3K4]), 111139244 [MAPK7], 111150782 [PLA2G4] group (111150782 [PLA2G4], 111140157 [PLA2G4], 111162039 [PLA2G4], 111140619 [PLA2G4], 111160468 [PLA2G4]), 111161193 [PLD1_2]/111150121 [PLD1_2], 111141563 [SRC], 111153692 [PTK2B] and 111158421 [MMP14].
* 111158087 [PRKCA]/111162208 [PRKCB]/111144045 [PRKCD] activates 111144322 [RAF1] by phosphorylation.
* 111156879 [MAP3K1] group activates 111139240 [MAP2K3]/111158041 [MAP2K6] by phosphorylation.
* 111139240 [MAP2K3]/111158041 [MAP2K6] activates 111152267 [P38] group (111152267 [P38], 111157625 [P38], 111157628 [P38], 111152183 [P38]) by phosphorylation.
* 111158421 [MMP14] binds 111157340 [MMP2].
* 111157340 [MMP2] activates 111141144 [HBEGF].
* 111141144 [HBEGF] activates 111157042 [EGFR].
* 111157042 [EGFR] activates 111160411 [GRB2].
* 111160411 [GRB2] activates 111158354 [SOS]/111160889 [SOS].
* 111158354 [SOS]/111160889 [SOS] activates 111140316 [HRAS]/111159984 [KRAS]/111143238 [NRAS].
* 111140316 [HRAS]/111159984 [KRAS]/111143238 [NRAS] activates 111144322 [RAF1].
* 111144322 [RAF1] activates 111153158 [MAP2K1]/111161815 [MAP2K2] by phosphorylation.
* 111153158 [MAP2K1]/111161815 [MAP2K2] activates 111162236 [ERK]/111142759 [ERK] by phosphorylation.
* 111162236 [ERK]/111142759 [ERK] activates ELK1 and 111140945 [EGR1] by phosphorylation.
* 111141563 [SRC] acts indirectly on 111154823 [CDC42].
* 111141563 [SRC] activates 111157042 [EGFR] by phosphorylation.
* 111141563 [SRC] indirectly activates 111140316 [HRAS]/111159984 [KRAS]/111143238 [NRAS].
* 111154823 [CDC42] acts indirectly on 111156879 [MAP3K1].
* 111156879 [MAP3K1] activates 111161210 [MAP2K4]/111161723 [MAP2K7] by phosphorylation.
* 111161210 [MAP2K4]/111161723 [MAP2K7] activates 111144860 [JNK]/111158897 [JNK]/111154016 [JNK] by phosphorylation.
* 111144860 [JNK]/111158897 [JNK]/111154016 [JNK] activates JUN by phosphorylation.

## Genes
* 111152669: progonadoliberin-1 [K05252]
* 111141890: progonadoliberin-2 [K05252]
* 111162044: LOW QUALITY PROTEIN: gonadotropin-releasing hormone II receptor-like [K04280]
* 111149281: gonadotropin-releasing hormone receptor isoform X1 [K04280]
* 111141614: LOW QUALITY PROTEIN: guanine nucleotide-binding protein G(s) subunit alpha isoforms XLas [K04632]
* 111141312: neuroendocrine secretory protein 55 [K04632]
* 111157054: adenylate cyclase type 1 [K08041; EC 4.6.1.1]
* 111153427: adenylate cyclase type 2 [K08042; EC 4.6.1.1]
* ADCY3 (111154044): adenylate cyclase type 3 isoform X1 [K08043; EC 4.6.1.1]
* 111162403: adenylate cyclase type 4 isoform X1 [K08044; EC 4.6.1.1]
* 111155044: adenylate cyclase type 5 [K08045; EC 4.6.1.1]
* 111157825: adenylate cyclase type 6 [K08046; EC 4.6.1.1]
* 111157326: adenylate cyclase type 7 isoform X1 [K08047; EC 4.6.1.1]
* 111146667: adenylate cyclase type 8 [K08048; EC 4.6.1.1]
* 111156133: adenylate cyclase type 9 [K08049; EC 4.6.1.1]
* 111162516: cAMP-dependent protein kinase catalytic subunit alpha isoform X1 [K04345; EC 2.7.11.11]
* 111143399: cAMP-dependent protein kinase catalytic subunit beta isoform X1 [K04345; EC 2.7.11.11]
* 111157635: cyclic AMP-dependent transcription factor ATF-4 [K04374]
* 111153498: guanine nucleotide-binding protein G(q) subunit alpha [K04634]
* 111161857: guanine nucleotide-binding protein subunit alpha-11 [K04635]
* 111141432: 1-phosphatidylinositol 4,5-bisphosphate phosphodiesterase beta-1 [K05858; EC 3.1.4.11]
* 111162302: 1-phosphatidylinositol 4,5-bisphosphate phosphodiesterase beta-2 isoform X1 [K05858; EC 3.1.4.11]
* 111141620: 1-phosphatidylinositol 4,5-bisphosphate phosphodiesterase beta-4 isoform X1 [K05858; EC 3.1.4.11]
* 111150005: 1-phosphatidylinositol 4,5-bisphosphate phosphodiesterase beta-3 isoform X1 [K05858; EC 3.1.4.11]
* ITPR1 (111144005): inositol 1,4,5-triphosphate receptor type 1 [K04958]
* ITPR2 (111159979): inositol 1,4,5-triphosphate receptor type 2 [K04959]
* ITPR3 (111152507): inositol 1,4,5-triphosphate receptor type 3 [K04960]
* 111158594: calmodulin-like [K02183]
* 111158606: calmodulin-like protein 3 [K02183]
* 111154855: calmodulin-like protein 6 [K02183]
* 111160633: calmodulin-3 [K02183]
* 111155835: calmodulin-2 [K02183]
* 111148494: calmodulin-1 isoform X1 [K02183]
* 111153268: calmodulin-like protein 4 isoform X1 [K02183]
* 111140840: calcium/calmodulin-dependent protein kinase type II subunit alpha [K04515; EC 2.7.11.17]
* 111145432: calcium/calmodulin-dependent protein kinase type II subunit gamma isoform X1 [K04515; EC 2.7.11.17]
* 111153485: calcium/calmodulin-dependent protein kinase type II subunit delta isoform X1 [K04515; EC 2.7.11.17]
* 111156985: calcium/calmodulin-dependent protein kinase type II subunit beta [K04515; EC 2.7.11.17]
* 111158087: protein kinase C alpha type isoform X1 [K02677; EC 2.7.11.13]
* 111162208: protein kinase C beta type isoform X1 [K19662; EC 2.7.11.13]
* 111144045: protein kinase C delta type [K06068; EC 2.7.11.13]
* 111159674: voltage-dependent calcium channel L type alpha-1C [K04850]
* 111143738: voltage-dependent calcium channel L type alpha-1D [K04851]
* 111150407: voltage-dependent calcium channel L type alpha-1F [K04853]
* 111150995: voltage-dependent calcium channel L type alpha-1S [K04857]
* 111156879: mitogen-activated protein kinase kinase kinase 1 isoform X1 [K04416; EC 2.7.11.25]
* 111160868: mitogen-activated protein kinase kinase kinase 2 [K04420; EC 2.7.11.25]
* 111158066: mitogen-activated protein kinase kinase kinase 3 isoform X1 [K04421; EC 2.7.11.25]
* 111158665: mitogen-activated protein kinase kinase kinase 4 [K04428; EC 2.7.11.25]
* 111139240: dual specificity mitogen-activated protein kinase kinase 3 [K04432; EC 2.7.12.2]
* 111158041: dual specificity mitogen-activated protein kinase kinase 6 isoform X1 [K04433; EC 2.7.12.2]
* 111152267: mitogen-activated protein kinase 13 [K04441; EC 2.7.11.24]
* 111157625: mitogen-activated protein kinase 11 isoform X1 [K04441; EC 2.7.11.24]
* 111157628: mitogen-activated protein kinase 12 isoform X1 [K04441; EC 2.7.11.24]
* 111152183: mitogen-activated protein kinase 14 isoform X1 [K04441; EC 2.7.11.24]
* 111139244: mitogen-activated protein kinase 7 [K04464; EC 2.7.11.24]
* 111150782: cytosolic phospholipase A2 [K16342; EC 3.1.1.4]
* 111140157: LOW QUALITY PROTEIN: cytosolic phospholipase A2 epsilon [K16342; EC 3.1.1.4]
* 111162039: cytosolic phospholipase A2 beta-like isoform X1 [K16342; EC 3.1.1.4]
* 111140619: cytosolic phospholipase A2 delta [K16342; EC 3.1.1.4]
* 111160468: cytosolic phospholipase A2 zeta [K16342; EC 3.1.1.4]
* 111161193: phospholipase D2 [K01115; EC 3.1.4.4]
* 111150121: phospholipase D1 isoform X1 [K01115; EC 3.1.4.4]
* 111141563: proto-oncogene tyrosine-protein kinase Src [K05704; EC 2.7.10.2]
* 111154823: cell division control protein 42 homolog isoform X1 [K04393]
* 111161210: dual specificity mitogen-activated protein kinase kinase 4 isoform X1 [K04430; EC 2.7.12.2]
* 111161723: dual specificity mitogen-activated protein kinase kinase 7 isoform X1 [K04431; EC 2.7.12.2]
* 111144860: mitogen-activated protein kinase 8 [K04440; EC 2.7.11.24]
* 111158897: mitogen-activated protein kinase 9 isoform X1 [K04440; EC 2.7.11.24]
* 111154016: mitogen-activated protein kinase 10 isoform X1 [K04440; EC 2.7.11.24]
* JUN (111143174): transcription factor AP-1 [K04448]
* LHB (111160757): lutropin subunit beta [K08521]
* 111158799: glycoprotein hormones alpha chain [K08522]
* FSHB (111150244): follitropin subunit beta [K05250]
* 111153692: protein-tyrosine kinase 2-beta isoform X1 [K05871; EC 2.7.10.2]
* 111157340: 72 kDa type IV collagenase [K01398; EC 3.4.24.24]
* 111158421: matrix metalloproteinase-14 [K07763; EC 3.4.24.80]
* 111141144: heparin-binding EGF-like growth factor [K08523]
* 111157042: epidermal growth factor receptor isoform X1 [K04361; EC 2.7.10.1]
* 111160411: growth factor receptor-bound protein 2 [K04364]
* 111158354: son of sevenless [K03099]
* 111160889: son of sevenless [K03099]
* 111140316: GTPase HRas isoform X1 [K02833]
* 111159984: GTPase KRas isoform X1 [K07827]
* 111143238: GTPase NRas [K07828]
* 111144322: RAF proto-oncogene serine/threonine-protein kinase isoform X1 [K04366; EC 2.7.11.1]
* 111153158: dual specificity mitogen-activated protein kinase kinase 1 [K04368; EC 2.7.12.2]
* 111161815: dual specificity mitogen-activated protein kinase kinase 2 [K04369; EC 2.7.12.2]
* 111162236: LOW QUALITY PROTEIN: mitogen-activated protein kinase 3 [K04371; EC 2.7.11.24]
* 111142759: mitogen-activated protein kinase 1 [K04371; EC 2.7.11.24]
* ELK1 (111150586): ETS domain-containing protein Elk-1 [K04375]
* 111140945: early growth response protein 1 [K09203]

## Compounds on the reference map, across all species
Calcium cation; Diacylglycerol; Arachidonate; Phosphatidate; 3',5'-Cyclic AMP; D-myo-Inositol 1,4,5-trisphosphate

Name of this pathway: GnRH signaling pathway - Enhydra lutris kenyoni (northern sea otter)
KEGG pathway elk04912
Class: Organismal Systems > Endocrine system

Gonadotropin-releasing hormone (GnRH) secretion from the hypothalamus acts upon its receptor in the anterior pituitary to regulate the production and release of the gonadotropins, LH and FSH. The GnRHR is coupled to Gq/11 proteins to activate phospholipase C which transmits its signal to diacylglycerol (DAG) and inositol 1,4,5-trisphosphate (IP3). DAG activates the intracellular protein kinase C (PKC) pathway and IP3 stimulates release of intracellular calcium. In addition to the classical Gq/11, coupling of Gs is occasionally observed in a cell-specific fashion. Signaling downstream of protein kinase C (PKC) leads to transactivation of the epidermal growth factor (EGF) receptor and activation of mitogen-activated protein kinases (MAPKs), including extracellular-signal-regulated kinase (ERK), Jun N-terminal kinase (JNK) and p38 MAPK. Active MAPKs translocate to the nucleus, resulting in activation of transcription factors and rapid induction of early genes.

## Related pathways
* MAPK signaling pathway; Calcium signaling pathway; cAMP signaling pathway; Cytokine-cytokine receptor interaction; Neuroactive ligand-receptor interaction
